# DNA damage response > homologous recombination repair (HR) > Smc5-Smc6 complex > NSE5-NSE6 subcomplex

Organism: Coffea canephora
Source: MapMan bin assignment (PLAZA 5.0)

DNA damage response > homologous recombination repair (HR) > Smc5-Smc6 complex > NSE5-NSE6 subcomplex > component NSE5 (1):
Cc01_g10370

DNA damage response > homologous recombination repair (HR) > Smc5-Smc6 complex > NSE5-NSE6 subcomplex > component NSE6/SNI1 (1):
Cc02_g14290

Identifier: 14.3.6.3
Parent bin: DNA damage response > homologous recombination repair (HR) > Smc5-Smc6 complex
Child terms with annotated genes: DNA damage response > homologous recombination repair (HR) > Smc5-Smc6 complex > NSE5-NSE6 subcomplex > component NSE5 (1); DNA damage response > homologous recombination repair (HR) > Smc5-Smc6 complex > NSE5-NSE6 subcomplex > component NSE6/SNI1 (1)
